EMBL GEMs Renibacterium salmoninarum ATCC 33209: Aromatic Compounds Degradation, B Ketoadipate pathway
Organism: Renibacterium salmoninarum ATCC 33209
6 reactions and 3 genes.
The model file names no subsystems; reactions are grouped by the subsystem or pathway that their identifiers have in BiGG, VMH, KEGG or MetaCyc, so a group may be only a fragment of its pathway.

1. Dehydroshikimate dehydratase (DHSKDH), EC 4.2.1.118
   3-Dehydroshikimate => H2O + 3,4-Dihydroxybenzoate  (cytosol)

2. Protocatechuate 3 4 dioxygenase (PCADYOX), EC 1.13.11.3
   O2 + 3,4-Dihydroxybenzoate => 2 H+ + Cis,cis-Butadiene-1,2,4-tricarboxylate  (cytosol)

3. MUCCY kt (MUCCY_kt), EC 5.5.1.2
   H+ + Cis,cis-Butadiene-1,2,4-tricarboxylate => 4-Carboxymuconolactone  (cytosol)

4. 4CMLCL kt (4CMLCL_kt), EC 4.1.1.44
   H+ + 4-Carboxymuconolactone => CO2 + 5-Oxo-4,5-dihydrofuran-2-acetate  (cytosol)
   Genes: WP_041684903.1

5. 3-oxoadipate enol-lactone hydrolase (OXOAEL), EC 3.1.1.24
   H2O + 5-Oxo-4,5-dihydrofuran-2-acetate => H+ + 3-Oxoadipate  (cytosol)
   Genes: WP_041684355.1 or WP_049758750.1

6. 3-oxoadipate CoA-transferase (3OADPCOAT), EC 2.8.3.6
   Succinyl-CoA + 3-Oxoadipate => 3-Oxoadipyl-CoA + Succinate  (cytosol)